IMP biosynthesis via salvage pathway in Xenorhabdus poinarii G6

Class: Purine metabolism. Proteins placed by automatic annotation (unreviewed entries).

Sub-pathway: IMP from hypoxanthine
Step 1 of 1: hypoxanthine phosphoribosyltransferase (EC 2.4.2.8). Genes: hpt (XPG1_0586, A0A068R042)
  GMP + diphosphate = guanine + 5-phospho-alpha-D-ribose 1-diphosphate [RHEA:25424]
  IMP + diphosphate = hypoxanthine + 5-phospho-alpha-D-ribose 1-diphosphate [RHEA:17973]

Sub-pathway: IMP from inosine
Step 1 of 1: inosine kinase (EC 2.7.1.73). Genes: gsk (XPG1_0492, A0A068QYM7)
  guanosine + ATP = GMP + ADP + H(+) [RHEA:27710]
  inosine + ATP = IMP + ADP + H(+) [RHEA:21140]
